Gut microbiome atlas model msp_0185: Sulfur metabolism
Organism: unclassified Lachnospiraceae (metagenomic species pangenome msp_0185)
3 reactions.
The model file names no subsystems; reactions are grouped by the subsystem or pathway that their identifiers have in BiGG, VMH, KEGG or MetaCyc, so a group may be only a fragment of its pathway.

- H2O + 3-phosphoadenylylsulfate → Phosphate + H+ + APS in the cytosol. 3'-Phospho-5'-adenylyl sulfate 3'(2')-phosphohydrolase (EC 3.1.3.7), no gene assigned.
- H2O + O2 + S → H+ + Sulfite in the cytosol. Sulfur:oxygen oxidoreductase (EC 1.13.11.18), no gene assigned.
- H2O + O2 + Sulfite → H2O2 + Sulfate + H+ in the cytosol. Sulfite:oxygen oxidoreductase (EC 1.8.3.1), no gene assigned.